A pathway in Gallus gallus.

Steps of the pathway (the order is not curated; it follows the arrows of the diagram):
1. TGFB3 stimulates TGFB1
2. TGFB3 stimulates TGFB2
3. TGFB3 stimulates (MAPK8, MAPK9, MAPK10)
4. TGFB3 stimulates STAT3
5. TGFB2 stimulates SMAD3
6. SMAD3 stimulates ENPP2
7. ENPP2 stimulates LPA
8. LPA stimulates RHO
9. RHO stimulates (FN1, NOV, COL1A1, ACTA2)
10. (FN1, NOV, COL1A1, ACTA2) stimulates Intraocular pressure
11. (MAPK8, MAPK9, MAPK10) stimulates ENPP2
12. STAT3 stimulates ENPP2
13. SIS3 inhibits SMAD3

Gene products (14): FN1, ENPP2, TGFB3, STAT3, RHO, MAPK8, MAPK9, MAPK10, NOV, COL1A1, ACTA2, TGFB1, TGFB2, SMAD3

Pathway name: Fibrotic response of trabecular meshwork cells to TGFB3 and ENPP2 in aqueous humor
Gallus gallus pathway, WikiPathways WP5545
This pathway was inferred from Homo sapiens pathway WP5545.gpml (WP5545_r139134) with a 87.0% conversion rate.
Classified as: transforming growth factor-beta signaling pathway; glaucoma; signaling pathway; trabecular meshwork cell

This pathway visualises the potential mechanisms of TGF-β3-mediated ENPP2 (or ATX) expression and fibrotic changes in HTM cells. This pathway was created using the PFOCR project, based on these results.

Diagram labels: JNK consists of 10 isoforms: JNK1 (4 isoforms)-> MAPK8 JNK2 (four isoforms)-> MAPK9 JNK3 (two isoforms)-> MAPK10
Notes on components:
- FN1: "Fibronectin" originally
- FN1: "Fibronectin exists as a protein dimer, consisting of two nearly identical monomers linked by a pair of disulfide bonds." Source: Wikipedia, https://en.wikipedia.org/wiki/Fibronectin
- ENPP2: alternative name: ATX
- TGFB3: OCR lexicon match: TGF-B3
- STAT3: OCR lexicon match: STAT3
- LPA: OCR lexicon match: LPA
- RHO: OCR lexicon match: RHO
- MAPK8: OCR lexicon match: JNK
- MAPK9: OCR lexicon match: JNK
- MAPK10: OCR lexicon match: JNK
- NOV: alternative name: CTGF
- COL1A1: OCR lexicon match: COL1A1
- ACTA2: "α-SMA" originally
- TGFB1: OCR lexicon match: TGF-B1
- TGFB2: OCR lexicon match: TGF-B2
- SMAD3: OCR lexicon match: SMAD3
References:
- Liu M et al. (2022) Fibrotic Response of Human Trabecular Meshwork Cells to Transforming Growth Factor-Beta 3 and Autotaxin in Aqueous Humor. Biomolecules. PMID 36139071